# Multi-process regulation > phosphatidylinositol and inositol phosphate system > biosynthesis > phosphatidylinositol kinase activities > phosphatidylinositol 4-kinase activities

Organism: Gossypium hirsutum
Source: MapMan bin assignment (PLAZA 5.0)

Multi-process regulation > phosphatidylinositol and inositol phosphate system > biosynthesis > phosphatidylinositol kinase activities > phosphatidylinositol 4-kinase activities > phosphatidylinositol 4-kinase (PI4K-alpha) (4):
Gohir.D04G158700, Gohir.D02G202895, Gohir.A04G117000, Gohir.A03G179500

Multi-process regulation > phosphatidylinositol and inositol phosphate system > biosynthesis > phosphatidylinositol kinase activities > phosphatidylinositol 4-kinase activities > phosphatidylinositol 4-kinase (PI4K-beta) (2):
Gohir.A12G090600 Gohir.D12G084000

Multi-process regulation > phosphatidylinositol and inositol phosphate system > biosynthesis > phosphatidylinositol kinase activities > phosphatidylinositol 4-kinase activities > phosphatidylinositol 4-kinase (PI4K-gamma) (23):
Gohir.D12G057400, Gohir.D08G125500, Gohir.A12G159101, Gohir.A13G001400, Gohir.A12G057600, Gohir.D04G001432, Gohir.A12G112300, Gohir.D03G084000, Gohir.A11G096800, Gohir.A13G088800, Gohir.D13G000800, Gohir.A08G112500, Gohir.A07G137400, Gohir.A02G099700, Gohir.D13G086000, Gohir.A07G058200, Gohir.A05G414700, Gohir.D12G162300, Gohir.D07G142700, Gohir.D12G115900, Gohir.D11G101500, Gohir.D12G238700, Gohir.A12G237500

Identifier: 27.5.1.4.2
Parent bin: Multi-process regulation > phosphatidylinositol and inositol phosphate system > biosynthesis > phosphatidylinositol kinase activities
Child terms with annotated genes: Multi-process regulation > phosphatidylinositol and inositol phosphate system > biosynthesis > phosphatidylinositol kinase activities > phosphatidylinositol 4-kinase activities > phosphatidylinositol 4-kinase (PI4K-alpha) (4); Multi-process regulation > phosphatidylinositol and inositol phosphate system > biosynthesis > phosphatidylinositol kinase activities > phosphatidylinositol 4-kinase activities > phosphatidylinositol 4-kinase (PI4K-beta) (2); Multi-process regulation > phosphatidylinositol and inositol phosphate system > biosynthesis > phosphatidylinositol kinase activities > phosphatidylinositol 4-kinase activities > phosphatidylinositol 4-kinase (PI4K-gamma) (23)
